Organism: Pisum sativum
Source: MapMan bin assignment (PLAZA 5.0)

Genes assigned to this bin (5):
Psat2g082120, Psat5g049000, Psat6g205880, Psat4g119680, Psat2g065440

MapMan bin: Cytoskeleton organisation > microfilament network > actin-membrane compartment interaction > NET-type actin-membrane nexus protein families > actin-binding protein (NET2)
Identifier: 20.2.5.1.2
Parent bin: Cytoskeleton organisation > microfilament network > actin-membrane compartment interaction > NET-type actin-membrane nexus protein families
